Organism: Capsicum annuum
Source: MapMan bin assignment (PLAZA 5.0)

Component MAG2 (3):
CAN.G1024.1, CAN.G1305.11, CAN.G1058.44

Component MIP1 (1):
CAN.G387.3

Component MIP2 (5):
CAN.G481.56, CAN.G481.57, CAN.G481.58, CAN.G481.59, CAN.G481.60

Component MIP3 (1):
CAN.G1716.4

MapMan bin: Vesicle trafficking > Golgi-ER retrograde trafficking > vesicle tethering > DSL1 tethering complex
Identifier: 22.2.3.2
Parent bin: Vesicle trafficking > Golgi-ER retrograde trafficking > vesicle tethering
Child terms with annotated genes: Vesicle trafficking > Golgi-ER retrograde trafficking > vesicle tethering > DSL1 tethering complex > component MAG2 (3); Vesicle trafficking > Golgi-ER retrograde trafficking > vesicle tethering > DSL1 tethering complex > component MIP1 (1); Vesicle trafficking > Golgi-ER retrograde trafficking > vesicle tethering > DSL1 tethering complex > component MIP2 (5); Vesicle trafficking > Golgi-ER retrograde trafficking > vesicle tethering > DSL1 tethering complex > component MIP3 (1)
